Organism: Oryzomonas japonica. Proteins placed by automatic annotation (unreviewed entries).

Member: dTDP-4-dehydrorhamnose 3,5-epimerase (EC 5.1.3.13). Genes: rfbC (F6V25_12375, A0A7J4ZQ13)
  dTDP-4-dehydro-6-deoxy-alpha-D-glucose = dTDP-4-dehydro-beta-L-rhamnose [RHEA:16969]
Member: dTDP-4-dehydrorhamnose reductase (EC 1.1.1.133). Genes: rfbD (F6V25_12490, A0A7J4ZQV6)
  dTDP-beta-L-rhamnose + NADP(+) = dTDP-4-dehydro-beta-L-rhamnose + NADPH + H(+) [RHEA:21796]

Pathway: dTDP-L-rhamnose biosynthesis (carbohydrate biosynthesis) in Oryzomonas japonica.
